Organism: Oceanipulchritudo coccoides. Proteins placed by automatic annotation (unreviewed entries).

Sub-pathway: prephenate from chorismate
Step 1 of 1: chorismate mutase (EC 5.4.99.5); prephenate dehydratase (EC 4.2.1.51). Genes: pheA (G0Q06_12730, A0A6B2M3I9)
  chorismate = prephenate [RHEA:13897]
  prephenate + H(+) = 3-phenylpyruvate + CO2 + H2O [RHEA:21648]

Pathway: prephenate biosynthesis (metabolic intermediate biosynthesis) in Oceanipulchritudo coccoides.
